Reactions with no subsystem in Janibacter melonis CD11 4
Subsystem of EMBL GEMs Janibacter melonis CD11 4, a genome-scale metabolic model of Janibacter melonis CD11 4. It holds 17 reactions and 13 genes.

1. Alcohol dehydrogenase (propanol) (ALCD3), EC 1.1.1.202
   NAD+ + 1-Propanol <-> H+ + NADH + Propanal  (cytosol)
   Genes: WP_068269660.1

2. Arsenate reductase (thioredoxin) (ASR2), EC 1.20.4.4
   Arsenate + Reduced thioredoxin -> Arsenite + H2O + Oxidized thioredoxin  (cytosol)
   Genes: WP_068269753.1

3. 3 hydroxyacyl CoA dehydratase  3 hydroxydodecanoyl CoA (ECOAH5_2)
   (S)-3-Hydroxydodecanoyl-CoA <-> H2O + Trans Dodec 2 enoyl CoA  (cytosol)
   Genes: WP_068277429.1

4. Acetohydroxy acid isomeroreductase (KARA1i), EC 1.1.1.86
   (S)-2-Acetolactate + H+ + NADPH -> (R)-2,3-Dihydroxy-3-methylbutanoate + NADP+  (cytosol)
   Genes: WP_068274492.1

5. 3-ketoacyl-CoA thiolase (KAT2), EC 2.3.1.9
   3-Oxohexanoyl-CoA + CoA -> Acetyl-CoA + Butanoyl-CoA  (cytosol)
   Genes: WP_068273213.1 or WP_068275551.1 or WP_068276542.1

6. Hydroxymethylglutaryl CoA synthase (ir) (HMGCOASi), EC 2.3.3.10
   Acetoacetyl-CoA + Acetyl-CoA + H2O -> CoA + H+ + Hydroxymethylglutaryl CoA  (cytosol)

7. 3-ketoacyl-CoA thiolase (KAT3), EC 2.3.1.9
   3-Oxooctanoyl-CoA + CoA -> Acetyl-CoA + Hexanoyl-CoA (n-C6:0CoA)  (cytosol)
   Genes: WP_068273213.1 or WP_068275551.1 or WP_068276542.1

8. 3-ketoacyl-CoA thiolase (KAT4), EC 2.3.1.9
   3-Oxodecanoyl-CoA + CoA -> Acetyl-CoA + Octanoyl-CoA (n-C8:0CoA)  (cytosol)
   Genes: WP_068273213.1 or WP_068275551.1 or WP_068276542.1

9. 3-ketoacyl-CoA thiolase (KAT5), EC 2.3.1.9
   3-Oxododecanoyl-CoA + CoA -> Acetyl-CoA + Decanoyl-CoA (n-C10:0CoA)  (cytosol)
   Genes: WP_068273213.1 or WP_068275551.1 or WP_068276542.1

10. 3-ketoacyl-CoA thiolase (KAT6), EC 2.3.1.9
   3-Oxotetradecanoyl-CoA + CoA -> Acetyl-CoA + Dodecanoyl-CoA (n-C12:0CoA)  (cytosol)
   Genes: WP_068273213.1 or WP_068275551.1 or WP_068276542.1

11. 3-ketoacyl-CoA thiolase (KAT7), EC 2.3.1.9
   3-Oxohexadecanoyl-CoA + CoA -> Acetyl-CoA + Tetradecanoyl-CoA (n-C14:0CoA)  (cytosol)
   Genes: WP_068273213.1 or WP_068275551.1 or WP_068276542.1

12. Nicotinate phosphoribosyltransferase (NCTPPRT)
   Nicotinate D-ribonucleotide + Diphosphate <-> H+ + Nicotinate + 5-Phospho-alpha-D-ribose 1-diphosphate  (cytosol)
   Genes: WP_083968568.1

13. OP4ENH3, EC 4.2.1.80
   H2O + 2-Oxopent-4-enoate -> 4-Hydroxy-2-oxopentanoate  (cytosol)
   Genes: WP_068270936.1

14. Phosphoglycerate kinase (PGK_1)
   3-Phospho-D-glyceroyl phosphate + ADP <-> 3-Phospho-D-glycerate + ATP  (cytosol)
   Genes: EEW87_RS03425 [WP_068276006_1]

15. Phosphoglycerate mutase (PGM_1), EC 5.4.2.12
   3-Phospho-D-glycerate <-> D-Glycerate 2-phosphate  (cytosol)
   Genes: WP_068271221.1 or WP_068274094.1

16. PPGKr, EC 3.1.3.9
   D-Glucose 6-phosphate + H2O -> D-Glucose + Phosphate  (cytosol)
   Genes: WP_068274107.1

17. Biomass reaction (Growth)
   0.000215957 10-Formyltetrahydrofolate + 0.497466 L-Alanine + 0.000215957 S-Adenosyl-L-methionine + 0.286451 L-Arginine + 0.233442 L-Asparagine + 0.233442 L-Aspartate + 52.4155 ATP + 0.00504062 Calcium + 0.00504062 Chloride + 0.000557809 CoA + 9.68419e-05 Co2+ + 0.129292 CTP + 0.000686609 Cu2+ + 0.0886878 L-Cysteine + 0.0253397 DATP + 0.0261638 DCTP + 0.0261638 DGTP + 0.0253397 DTTP + 0.000215957 FAD + 0.00650293 Fe2+ + 0.00756142 Fe3+ + 0.254849 L-Glutamine + 0.254849 L-Glutamate + 0.59329 Glycine + 0.208303 GTP + 47.0666 H2O + 0.0917461 L-Histidine + 0.281354 L-Isoleucine + 0.189029 Potassium + 0.436303 L-Leucine + 0.332324 L-Lysine + 0.148832 L-Methionine + 0.00840103 Magnesium + 0.000215957 5,10-Methylenetetrahydrofolate + 0.000669178 Mn2+ + 9.68419e-05 Menaquinol 8 + 0.00177318 NAD+ + 0.000432883 NADP+ + 0.179414 L-Phenylalanine + 0.214074 L-Proline + 0.000215957 Pyridoxal 5'-phosphate + 0.000215957 Riboflavin + 0.208977 L-Serine + 0.004201 Sulfate + 0.000215957 5,6,7,8-Tetrahydrofolate + 0.000215957 Thiamine diphosphate + 0.245675 L-Threonine + 0.0550478 L-Tryptophan + 0.133541 L-Tyrosine + 0.0968419 Undecaprenyl-diphospho-N-acetylmuramoyl-(N-acetylglucosamine)-L-ala-D-glu-meso-2,6-diaminopimeloyl-D-ala-D-ala + 0.139553 UTP + 0.409798 L-Valine + 0.000330231 Zinc -> 52.2462 ADP + 52.2462 H+ + 52.242 Phosphate + 0.749462 Diphosphate  (cytosol)